PpGpp biosynthesis in Nocardioides aurantiacus

Class: Purine metabolism. Proteins placed by automatic annotation (unreviewed entries).

Sub-pathway: ppGpp from GTP
Step 1 of 2: GTP diphosphokinase (EC 2.7.6.5). Genes: EDD33_1416 (A0A3N2CSQ5)
  GTP + ATP = guanosine 3'-diphosphate 5'-triphosphate + AMP [RHEA:22088]
